A KEGG organism pathway
Organism: Streptomyces luteireticuli (Prokaryotes > Bacteria > Actinomycetota > Streptomyces)
Genes are placed on KEGG's reference pathway by orthology. The organism may not use every step.

## Reaction sequence 1
1) Ammonia => L-Glutamine. ATP + L-Glutamate + Ammonia <=> ADP + Orthophosphate + L-Glutamine (R00253, EC 6.3.1.2). Catalysed by glutamine synthetase: AB8735_08890, glnA (AB8735_11505), glnA (AB8735_11820), AB8735_32785, AB8735_34535.
2) L-Glutamine => Carbamoyl phosphate. 2 ATP + L-Glutamine + HCO3- + H2O <=> 2 ADP + Orthophosphate + L-Glutamate + Carbamoyl phosphate (R00575, EC 6.3.5.5). Catalysed by carbamoyl-phosphate synthase large subunit: carB (AB8735_08100); carbamoyl-phosphate synthase small subunit: carA (AB8735_08105).
3) Carbamoyl phosphate => L-Citrulline. Carbamoyl phosphate + L-Ornithine <=> Orthophosphate + L-Citrulline (R01398, EC 2.1.3.3). Catalysed by ornithine carbamoyltransferase: argF (AB8735_01105), argF (AB8735_28355).
4) L-Citrulline => N-(L-Arginino)succinate. ATP + L-Citrulline + L-Aspartate <=> AMP + Diphosphate + N-(L-Arginino)succinate (R01954, EC 6.3.4.5). Catalysed by argininosuccinate synthase: AB8735_08555.
5) N-(L-Arginino)succinate => L-Arginine. N-(L-Arginino)succinate <=> Fumarate + L-Arginine (R01086, EC 4.3.2.1). Catalysed by argininosuccinate lyase: argH (AB8735_08550).
6) L-Arginine => CO2 + Ammonia. L-Arginine + 2 H2O <=> L-Ornithine + CO2 + 2 Ammonia (R13308, EC 3.5.3.27). Catalysed by arginine dihydrolase: ddaH (AB8735_12095).

## Reaction sequence 2
1) L-Glutamate => N-Acetyl-L-glutamate. Acetyl-CoA + L-Glutamate <=> CoA + N-Acetyl-L-glutamate (R00259, EC 2.3.1.1). Catalysed by amino-acid N-acetyltransferase: AB8735_21140; glutamate N-acetyltransferase / amino-acid N-acetyltransferase: argJ (AB8735_08650), argJ (AB8735_34750); N-acetylglutamate synthase: AB8735_24205.
2) N-Acetyl-L-glutamate => N-Acetyl-L-glutamate 5-phosphate. ATP + N-Acetyl-L-glutamate <=> ADP + N-Acetyl-L-glutamate 5-phosphate (R02649, EC 2.7.2.8). Catalysed by acetylglutamate kinase: argB (AB8735_08645), argB (AB8735_34755).
3) N-Acetyl-L-glutamate 5-phosphate => N-Acetyl-L-glutamate 5-semialdehyde. N-Acetyl-L-glutamate 5-semialdehyde + Orthophosphate + NADP+ <=> N-Acetyl-L-glutamate 5-phosphate + NADPH + H+ (R03443, EC 1.2.1.38). Catalysed by N-acetyl-gamma-glutamyl-phosphate reductase: argC (AB8735_08655), argC (AB8735_34745).
4) N-Acetyl-L-glutamate 5-semialdehyde => N-Acetylornithine. N-Acetylornithine + 2-Oxoglutarate <=> N-Acetyl-L-glutamate 5-semialdehyde + L-Glutamate (R02283, EC 2.6.1.11). Catalysed by acetylornithine/N-succinyldiaminopimelate aminotransferase: AB8735_08640, AB8735_34760.
5) N-Acetylornithine <=> L-Ornithine. N-Acetylornithine + L-Glutamate <=> L-Ornithine + N-Acetyl-L-glutamate (R02282, EC 2.3.1.35). Catalysed by glutamate N-acetyltransferase / amino-acid N-acetyltransferase: argJ.

## Further reactions
* L-Glutamate <=> Ammonia. L-Glutamate + NAD+ + H2O <=> 2-Oxoglutarate + Ammonia + NADH + H+ (R00243, EC 1.4.1.2). Catalysed by glutamate dehydrogenase: AB8735_15840.
* Ammonia <=> Carbamoyl phosphate. ATP + Ammonia + HCO3- <=> ADP + Carbamoyl phosphate + H2O (R00150, EC 2.7.2.2). Catalysed by carbamate kinase: AB8735_01100.
* L-Arginine <=> L-Citrulline. L-Arginine + H2O <=> L-Citrulline + Ammonia (R00552, EC 3.5.3.6). Catalysed by arginine deiminase: AB8735_01120, AB8735_28350.
* L-Glutamine => Ammonia. L-Glutamine + H2O <=> L-Glutamate + Ammonia (R00256, EC 3.5.1.2, 6.3.5.5). Catalysed by glutaminase: glsA (AB8735_03775), AB8735_24920; carbamoyl-phosphate synthase large subunit: carB; carbamoyl-phosphate synthase small subunit: carA; phosphoribosylformylglycinamidine synthase subunit PurQ / glutaminase: purQ (AB8735_18640).
* Urea => Ammonia + HCO3-. Urea + 2 H2O <=> HCO3- + 2 Ammonia (R13420, EC 3.5.1.5). Catalysed by urease subunit alpha: AB8735_32540; urease subunit beta: AB8735_32535; urease subunit gamma: AB8735_32530.
* 2-Oxoglutarate => L-Glutamate. L-Alanine + 2-Oxoglutarate <=> Pyruvate + L-Glutamate (R00258, EC 2.6.1.2). Catalysed by alanine-synthesizing transaminase: AB8735_23515.
* 2-Oxoglutarate => L-Glutamate. L-Aspartate + 2-Oxoglutarate <=> Oxaloacetate + L-Glutamate (R00355, EC 2.6.1.1). Catalysed by aspartate aminotransferase: AB8735_17735, AB8735_33160.

Name of this pathway: Arginine biosynthesis - Streptomyces luteireticuli
KEGG pathway slua00220
Class: Metabolism > Amino acid metabolism

## Modules complete in this genome
* Ornithine biosynthesis, glutamate => ornithine (M00028)
* Arginine biosynthesis, ornithine => arginine (M00844)
* Ornithine-ammonia cycle (M00978)
